Iron-sulfur cluster biosynthesis in Candidatus Methylomirabilis lanthanidiphila

Class: Cofactor biosynthesis. Proteins placed by automatic annotation (unreviewed entries).

Member: cysteine desulfurase (EC 2.8.1.7). Genes: iscS (MELA_02523, A0A564ZMN1)
  (sulfur carrier)-H + L-cysteine = (sulfur carrier)-SH + L-alanine [RHEA:43892]
